Glycolysis in Devosia crocina

Class: Carbohydrate degradation. Proteins placed by automatic annotation (unreviewed entries).

Sub-pathway: D-glyceraldehyde 3-phosphate and glycerone phosphate from D-glucose
Step 2 of 4: glucose-6-phosphate isomerase (EC 5.3.1.9). Genes: pgi (SAMN05216456_1252, A0A1I7N931)
  alpha-D-glucose 6-phosphate = beta-D-fructose 6-phosphate [RHEA:11816]
Step 4 of 4: fructose-bisphosphate aldolase (EC 4.1.2.13). Genes: SAMN05216456_0167 (A0A1I7MX22)
  beta-D-fructose 1,6-bisphosphate = D-glyceraldehyde 3-phosphate + dihydroxyacetone phosphate [RHEA:14729]

Sub-pathway: D-glyceraldehyde 3-phosphate from glycerone phosphate
Step 1 of 1: triose-phosphate isomerase (EC 5.3.1.1). Genes: tpiA (SAMN05216456_1741, A0A1I7NDI0)
  D-glyceraldehyde 3-phosphate = dihydroxyacetone phosphate [RHEA:18585]

Sub-pathway: pyruvate from D-glyceraldehyde 3-phosphate
Step 2 of 5: phosphoglycerate kinase (EC 2.7.2.3). Genes: pgk (SAMN05216456_0181, A0A1I7MXC7)
  (2R)-3-phosphoglycerate + ATP = (2R)-3-phospho-glyceroyl phosphate + ADP [RHEA:14801]
Step 3 of 5: phosphoglycerate mutase (2,3-diphosphoglycerate-dependent) (EC 5.4.2.11); phosphoglycerate mutase (2,3-diphosphoglycerate-independent) (EC 5.4.2.12). Genes: gpmA (SAMN05216456_3064, A0A1I7NST5)
  (2R)-2-phosphoglycerate = (2R)-3-phosphoglycerate [RHEA:15901]
Step 4 of 5: phosphopyruvate hydratase (EC 4.2.1.11). Genes: eno (SAMN05216456_1733, A0A1I7NDN6)
  (2R)-2-phosphoglycerate = phosphoenolpyruvate + H2O [RHEA:10164]
Step 5 of 5: pyruvate kinase (EC 2.7.1.40). Genes: SAMN05216456_0107 (A0A1I7MWH5)
  pyruvate + ATP = phosphoenolpyruvate + ADP + H(+) [RHEA:18157]
